MapMan bin: Protein biosynthesis > ribosome biogenesis > large ribosomal subunit (LSU) > LSU proteome > component RPL7a
Species: Cenchrus purpureus
Database: MapMan bin assignment (PLAZA 5.0)
Identifier: 17.1.2.1.6
Parent bin: Protein biosynthesis > ribosome biogenesis > large ribosomal subunit (LSU) > LSU proteome

Genes assigned to this bin (4):
- GWHGAORA007618
- GWHGAORA012131
- GWHGAORA037094
- GWHGAORA037095
